L-histidine biosynthesis in Lobosporangium transversale

Class: Amino-acid biosynthesis. Proteins placed by automatic annotation (unreviewed entries).

Sub-pathway: L-histidine from 5-phospho-alpha-D-ribose 1-diphosphate
Step 1 of 9: ATP phosphoribosyltransferase (EC 2.4.2.17). Genes: BCR41DRAFT_358804 (A0A1Y2GH62)
  1-(5-phospho-beta-D-ribosyl)-ATP + diphosphate = 5-phospho-alpha-D-ribose 1-diphosphate + ATP [RHEA:18473]
Step 3 of 9: phosphoribosyl-AMP cyclohydrolase (EC 3.5.4.19); phosphoribosyl-ATP diphosphatase (EC 3.6.1.31); histidinol dehydrogenase (EC 1.1.1.23). Genes: BCR41DRAFT_318746 (A0A1Y2GWL6)
  1-(5-phospho-beta-D-ribosyl)-5'-AMP + H2O = 1-(5-phospho-beta-D-ribosyl)-5-[(5-phospho-beta-D-ribosylamino)methylideneamino]imidazole-4-carboxamide [RHEA:20049]
  1-(5-phospho-beta-D-ribosyl)-ATP + H2O = 1-(5-phospho-beta-D-ribosyl)-5'-AMP + diphosphate + H(+) [RHEA:22828]
  L-histidinol + 2 NAD(+) + H2O = L-histidine + 2 NADH + 3 H(+) [RHEA:20641]
Step 4 of 9: 1-(5-phosphoribosyl)-5-[(5-phosphoribosylamino)methylideneamino]imidazole-4-carboxamide isomerase (EC 5.3.1.16). Genes: BCR41DRAFT_349051 (A0A1Y2GU24)
  1-(5-phospho-beta-D-ribosyl)-5-[(5-phospho-beta-D-ribosylamino)methylideneamino]imidazole-4-carboxamide = 5-[(5-phospho-1-deoxy-D-ribulos-1-ylimino)methylamino]-1-(5-phospho-beta-D-ribosyl)imidazole-4-carboxamide [RHEA:15469]
Step 5 of 9: imidazole glycerol-phosphate synthase (EC 4.3.2.10); glutaminase (EC 3.5.1.2). Genes: BCR41DRAFT_389586 (A0A1Y2GBY3)
  5-[(5-phospho-1-deoxy-D-ribulos-1-ylimino)methylamino]-1-(5-phospho-beta-D-ribosyl)imidazole-4-carboxamide + L-glutamine = D-erythro-1-(imidazol-4-yl)glycerol 3-phosphate + 5-amino-1-(5-phospho-beta-D-ribosyl)imidazole-4-carboxamide + L-glutamate + H(+) [RHEA:24793]
  L-glutamine + H2O = L-glutamate + NH4(+) [RHEA:15889]
Step 6 of 9: imidazoleglycerol-phosphate dehydratase (EC 4.2.1.19). Genes: BCR41DRAFT_384529 (A0A1Y2GW09)
  D-erythro-1-(imidazol-4-yl)glycerol 3-phosphate = 3-(imidazol-4-yl)-2-oxopropyl phosphate + H2O [RHEA:11040]
Step 8 of 9: histidinol-phosphatase (EC 3.1.3.15). Genes: BCR41DRAFT_361952 (A0A1Y2GAD0), BCR41DRAFT_418355 (A0A1Y2H137)
  L-histidinol phosphate + H2O = L-histidinol + phosphate [RHEA:14465]
